Organism: Leptotrombidium deliense. Proteins placed by automatic annotation (unreviewed entries).

Other members. Genes: B4U80_11606 (A0A443SGL2), B4U80_09165 (A0A443SQ65)

Pathway: protein neddylation (protein modification) in Leptotrombidium deliense.
